UDP-alpha-D-glucuronate biosynthesis in Polynucleobacter aenigmaticus

Class: Nucleotide-sugar biosynthesis. Proteins placed by automatic annotation (unreviewed entries).

Sub-pathway: UDP-alpha-D-glucuronate from UDP-alpha-D-glucose
Step 1 of 1: UDP-glucose 6-dehydrogenase (EC 1.1.1.22). Genes: CBI30_04215 (A0A254Q3B4)
  UDP-alpha-D-glucose + 2 NAD(+) + H2O = UDP-alpha-D-glucuronate + 2 NADH + 3 H(+) [RHEA:23596]
